Amino sugar and nucleotide sugar metabolism - Gordonia mangrovi
KEGG pathway gmg00520
Organism: Gordonia mangrovi (Prokaryotes > Bacteria > Actinomycetota > Gordonia)
Derived from the reference map by orthology, which does not show that the pathway is active here.
Class: Metabolism > Glycan biosynthesis and metabolism

## UDP-MurNAc biosynthesis, Fru-6P => UDP-MurNAc (module M00995, complete in this genome)
Step 1: D-Fructose 6-phosphate => D-Glucosamine 6-phosphate. L-Glutamine + D-Fructose 6-phosphate <=> L-Glutamate + D-Glucosamine 6-phosphate (R00768, EC 2.6.1.16). Catalysed by glutamine---fructose-6-phosphate transaminase (isomerizing): glmS (NWF22_18775).
Step 2: D-Glucosamine 6-phosphate <=> alpha-D-Glucosamine 1-phosphate. alpha-D-Glucosamine 1-phosphate <=> D-Glucosamine 6-phosphate (R02060, EC 5.4.2.10). Catalysed by phosphoglucosamine mutase: glmM (NWF22_18745).
Step 3: alpha-D-Glucosamine 1-phosphate => N-Acetyl-alpha-D-glucosamine 1-phosphate. Acetyl-CoA + alpha-D-Glucosamine 1-phosphate <=> CoA + N-Acetyl-alpha-D-glucosamine 1-phosphate (R05332, EC 2.3.1.157). Catalysed by bifunctional UDP-N-acetylglucosamine pyrophosphorylase / glucosamine-1-phosphate N-acetyltransferase: glmU (NWF22_18135).
Step 4: N-Acetyl-alpha-D-glucosamine 1-phosphate => UDP-N-acetyl-alpha-D-glucosamine. UTP + N-Acetyl-alpha-D-glucosamine 1-phosphate <=> Diphosphate + UDP-N-acetyl-alpha-D-glucosamine (R00416, EC 2.7.7.23). Catalysed by bifunctional UDP-N-acetylglucosamine pyrophosphorylase / glucosamine-1-phosphate N-acetyltransferase: glmU.
Step 5: UDP-N-acetyl-alpha-D-glucosamine => UDP-N-acetyl-3-(1-carboxyvinyl)-D-glucosamine. Phosphoenolpyruvate + UDP-N-acetyl-alpha-D-glucosamine <=> UDP-N-acetyl-3-(1-carboxyvinyl)-D-glucosamine + Orthophosphate (R00660, EC 2.5.1.7). Catalysed by UDP-N-acetylglucosamine 1-carboxyvinyltransferase: murA (NWF22_19685).
Step 6: UDP-N-acetyl-3-(1-carboxyvinyl)-D-glucosamine => UDP-N-acetylmuramate. UDP-N-acetylmuramate + NAD+ <=> UDP-N-acetyl-3-(1-carboxyvinyl)-D-glucosamine + NADH + H+ (R03191, EC 1.3.1.98). Catalysed by UDP-N-acetylmuramate dehydrogenase: NWF22_14015. Alternatively: UDP-N-acetylmuramate + NADP+ <=> UDP-N-acetyl-3-(1-carboxyvinyl)-D-glucosamine + NADPH + H+ (R03192, EC 1.3.1.98). Catalysed by UDP-N-acetylmuramate dehydrogenase: NWF22_14015.

## UDP-Glc biosynthesis, Glc => UDP-Glc (module M00549, complete in this genome)
Step 1: alpha-D-Glucose => alpha-D-Glucose 6-phosphate. ATP + alpha-D-Glucose <=> ADP + alpha-D-Glucose 6-phosphate (R01786, EC 2.7.1.2). Catalysed by glucokinase: NWF22_00245. Alternatively: Polyphosphate + alpha-D-Glucose <=> Polyphosphate + alpha-D-Glucose 6-phosphate (R02189, EC 2.7.1.63). Catalysed by polyphosphate glucokinase: NWF22_21290.
Step 2: alpha-D-Glucose 6-phosphate <=> D-Glucose 1-phosphate. D-Glucose 1-phosphate <=> alpha-D-Glucose 6-phosphate (R00959, EC 5.4.2.2). Catalysed by phosphoglucomutase: pgm (NWF22_02080).
Step 3: D-Glucose 1-phosphate <=> UDP-glucose. UTP + D-Glucose 1-phosphate <=> Diphosphate + UDP-glucose (R00289, EC 2.7.7.9). Catalysed by UTP--glucose-1-phosphate uridylyltransferase: NWF22_17845.

## GDP-Man biosynthesis, Fru-6P => GDP-Man (module M01000, complete in this genome)
Step 1: D-Fructose 6-phosphate <=> D-Mannose 6-phosphate. D-Mannose 6-phosphate <=> D-Fructose 6-phosphate (R00772, EC 5.3.1.8). Catalysed by mannose-6-phosphate isomerase: manA (NWF22_01475).
Step 2: D-Mannose 6-phosphate <=> D-Mannose 1-phosphate (R01818, EC 5.4.2.8). Catalysed by phosphomannomutase: NWF22_19100.
Step 3: D-Mannose 1-phosphate <=> GDP-mannose. GTP + D-Mannose 1-phosphate <=> Diphosphate + GDP-mannose (R00885, EC 2.7.7.13). Catalysed by mannose-1-phosphate guanylyltransferase: NWF22_19400.

## UDP-Galf biosynthesis, UDP-Glc => UDP-Galf (module M01004, complete in this genome)
Step 1: UDP-glucose <=> UDP-alpha-D-galactose (R00291, EC 5.1.3.2). Catalysed by UDP-glucose 4-epimerase: galE (NWF22_05195), NWF22_05760, galE (NWF22_08010).
Step 2: UDP-alpha-D-galactose <=> UDP-alpha-D-galactofuranose (R00505, EC 5.4.99.9). Catalysed by UDP-galactopyranose mutase: glf (NWF22_10970).

## Further reactions
UDP-glucose => UDP-glucuronate. UDP-glucose + H2O + 2 NAD+ <=> UDP-glucuronate + 2 NADH + 2 H+ (R00286, EC 1.1.1.22). Catalysed by UDPglucose 6-dehydrogenase: NWF22_04655, NWF22_05180, NWF22_07545.
Chitobiose => N-Acetyl-D-glucosamine. Chitobiose + H2O <=> 2 N-Acetyl-D-glucosamine (R00022, EC 3.2.1.52). Catalysed by beta-N-acetylhexosaminidase: NWF22_12935.
alpha-D-Glucose 6-phosphate <=> beta-D-Fructose 6-phosphate (R02740, EC 5.3.1.9). Catalysed by glucose-6-phosphate isomerase: pgi (NWF22_17390).
alpha-D-Glucose 6-phosphate <=> D-Fructose 6-phosphate (R13199, EC 5.3.1.9). Catalysed by glucose-6-phosphate isomerase: pgi.
D-Glucose 1-phosphate <=> ADP-glucose. ATP + D-Glucose 1-phosphate <=> Diphosphate + ADP-glucose (R00948, EC 2.7.7.27). Catalysed by glucose-1-phosphate adenylyltransferase: glgC (NWF22_01515).
D-Glucose 1-phosphate <=> CDP-glucose. CTP + D-Glucose 1-phosphate <=> Diphosphate + CDP-glucose (R00956, EC 2.7.7.33). Catalysed by glucose-1-phosphate cytidylyltransferase: rfbF (NWF22_04460).
D-Glucose 1-phosphate => dTDP-glucose. dTTP + D-Glucose 1-phosphate <=> Diphosphate + dTDP-glucose (R02328, EC 2.7.7.24). Catalysed by glucose-1-phosphate thymidylyltransferase: rfbA (NWF22_04675), rfbA (NWF22_07995).
UDP-L-arabinose <=> UDP-L-arabinofuranose (R09009, EC 5.4.99.9). Catalysed by UDP-galactopyranose mutase: glf.
D-Fructose => D-Fructose 6-phosphate. ATP + D-Fructose <=> ADP + D-Fructose 6-phosphate (R00760, EC 2.7.1.4). Catalysed by fructokinase: NWF22_17100.

## Modules complete in this genome
UDP-Glc biosynthesis, Glc => UDP-Glc (M00549)
UDP-GlcNAc biosynthesis, prokaryotes, Fru-6P => UDP-GlcNAc (M00909)
UDP-MurNAc biosynthesis, Fru-6P => UDP-MurNAc (M00995)
UDP-Galf biosynthesis, UDP-Glc => UDP-Galf (M01004)
GDP-Man biosynthesis, Fru-6P => GDP-Man (M01000)
